Amino acid metabolism > biosynthesis > glutamate family > histidine > histidinol-phosphate aminotransferase
Olea europaea, MapMan bin assignment (PLAZA 5.0)

Identifier: 4.1.1.2.7
Parent bin: Amino acid metabolism > biosynthesis > glutamate family > histidine

Genes assigned to this bin (1):
- Oeu044536.1
